Pyruvate fermentation to lactate in Chloroflexus aurantiacus J-10-fl

Class: Fermentation. Proteins placed by automatic annotation (unreviewed entries).

Sub-pathway: (S)-lactate from pyruvate
Step 1 of 1: L-lactate dehydrogenase (EC 1.1.1.27). Genes: ldh (Caur_1675, A9WBT6)
  (S)-lactate + NAD(+) = pyruvate + NADH + H(+) [RHEA:23444]
